Organism: Shinella kummerowiae. Proteins placed by automatic annotation (unreviewed entries).

Member: acyl phosphate:glycerol-3-phosphate acyltransferase (EC 2.3.1.275). Genes: plsY (GR138_16370, A0A6N8SIQ3)
  an acyl phosphate + sn-glycerol 3-phosphate = a 1-acyl-sn-glycero-3-phosphate + phosphate [RHEA:34075]
Member: phosphate acyltransferase (EC 2.3.1.274). Genes: plsX (GR138_16900, A0A6N8SE41)
  a fatty acyl-[ACP] + phosphate = an acyl phosphate + holo-[ACP] [RHEA:42292]

Pathway: phospholipid metabolism (lipid metabolism) in Shinella kummerowiae.
